Phvul.002G229800 targets
Phaseolus vulgaris, PlantRegMap

Method: promoter scan with the factor's binding motif, no further support

Genes with the motif in their promoter (244):
Phvul.001G004700, Phvul.001G005800, Phvul.001G011100, Phvul.001G020700, Phvul.001G046000, Phvul.001G051400, Phvul.001G053300, Phvul.001G053500, Phvul.001G060200, Phvul.001G074900, Phvul.001G079600, Phvul.001G081100, Phvul.001G082500, Phvul.001G090500, Phvul.001G118200, Phvul.001G147400, Phvul.001G149500, Phvul.001G187900, Phvul.001G196800, Phvul.001G202500, Phvul.001G207000, Phvul.001G214800, Phvul.001G228200, Phvul.001G243700, Phvul.001G250100,
Phvul.002G000200, Phvul.002G002000, Phvul.002G024400, Phvul.002G026500, Phvul.002G033000, Phvul.002G039300, Phvul.002G046900, Phvul.002G050800, Phvul.002G060400, Phvul.002G075700, Phvul.002G086400, Phvul.002G087300, Phvul.002G089700, Phvul.002G095200, Phvul.002G105100, Phvul.002G141200, Phvul.002G144600, Phvul.002G152700, Phvul.002G183500, Phvul.002G191900, Phvul.002G196100, Phvul.002G200400, Phvul.002G210900, Phvul.002G224400, Phvul.002G229600,
Phvul.002G234600, Phvul.002G260000, Phvul.002G272600, Phvul.002G281600, Phvul.002G291600, Phvul.002G308000, Phvul.002G324600, Phvul.002G326900, Phvul.002G331500, Phvul.003G000500, Phvul.003G003800, Phvul.003G011600, Phvul.003G023000, Phvul.003G026500, Phvul.003G041200, Phvul.003G048300, Phvul.003G063800, Phvul.003G065900, Phvul.003G088600, Phvul.003G098400, Phvul.003G113400, Phvul.003G121900, Phvul.003G129400, Phvul.003G139400, Phvul.003G144400,
Phvul.003G179700, Phvul.003G195600, Phvul.003G199500, Phvul.003G212900, Phvul.003G213700, Phvul.003G255500, Phvul.003G258800, Phvul.003G270700, Phvul.003G284600, Phvul.003G295100, Phvul.004G006300, Phvul.004G035700, Phvul.004G050300, Phvul.004G088100, Phvul.004G116300, Phvul.004G127500, Phvul.004G158100, Phvul.004G158200, Phvul.004G176200, Phvul.004G177800, Phvul.005G003100, Phvul.005G017000, Phvul.005G036900, Phvul.005G051900, Phvul.005G056100,
Phvul.005G066900, Phvul.005G069500, Phvul.005G094200, Phvul.005G098300, Phvul.005G104500, Phvul.005G113900, Phvul.005G119900, Phvul.005G128600, Phvul.005G137700, Phvul.005G147400, Phvul.005G157300, Phvul.005G169000, Phvul.005G184400, Phvul.006G000800, Phvul.006G006300, Phvul.006G023000, Phvul.006G041900, Phvul.006G042000, Phvul.006G049500, Phvul.006G058700, Phvul.006G067600, Phvul.006G071100, Phvul.006G082900, Phvul.006G115000, Phvul.006G120100,
Phvul.006G126600, Phvul.006G129900, Phvul.006G130000, Phvul.006G139100, Phvul.006G173200, Phvul.006G192000, Phvul.006G192900, Phvul.007G001800, Phvul.007G010800, Phvul.007G017100, Phvul.007G019300, Phvul.007G036500, Phvul.007G046100, Phvul.007G067300, Phvul.007G073500, Phvul.007G082700, Phvul.007G099400, Phvul.007G119200, Phvul.007G134800, Phvul.007G152700, Phvul.007G173600, Phvul.007G176600, Phvul.007G201400, Phvul.007G218200, Phvul.007G234100,
Phvul.007G256000, Phvul.007G265300, Phvul.007G275800, Phvul.007G277000, Phvul.007G280100, Phvul.007G280500, Phvul.008G001100, Phvul.008G005700, Phvul.008G015000, Phvul.008G019600, Phvul.008G030300, Phvul.008G031700, Phvul.008G060700, Phvul.008G072400, Phvul.008G096900, Phvul.008G112800, Phvul.008G113700, Phvul.008G129500, Phvul.008G139800, Phvul.008G140900, Phvul.008G146000, Phvul.008G158400, Phvul.008G163600, Phvul.008G192200, Phvul.008G203900,
Phvul.008G204300, Phvul.008G204900, Phvul.008G214000, Phvul.008G219600, Phvul.008G247500, Phvul.008G252600, Phvul.008G262800, Phvul.008G263600, Phvul.008G268600, Phvul.008G276400, Phvul.008G291000, Phvul.009G001600, Phvul.009G014600, Phvul.009G018500, Phvul.009G029900, Phvul.009G039200, Phvul.009G051600, Phvul.009G108900, Phvul.009G109000, Phvul.009G155100, Phvul.009G173400, Phvul.009G173600, Phvul.009G175800, Phvul.009G183400, Phvul.009G191100,
Phvul.009G193500, Phvul.009G201100, Phvul.009G212700, Phvul.009G241900, Phvul.009G244000, Phvul.009G249200, Phvul.009G261300, Phvul.010G017200, Phvul.010G020400, Phvul.010G037200, Phvul.010G059100, Phvul.010G071500, Phvul.010G090700, Phvul.010G124500, Phvul.010G165000, Phvul.011G015000, Phvul.011G015200, Phvul.011G021100, Phvul.011G025700, Phvul.011G028200, Phvul.011G047100, Phvul.011G048900, Phvul.011G062500, Phvul.011G066900, Phvul.011G071200,
Phvul.011G077400, Phvul.011G082800, Phvul.011G084300, Phvul.011G115500, Phvul.011G119900, Phvul.011G121700, Phvul.011G121800, Phvul.011G123700, Phvul.011G134500, Phvul.011G140100, Phvul.011G152000, Phvul.011G182300, Phvul.011G205200, Phvul.011G205300, Phvul.011G205400, Phvul.011G205500, Phvul.011G205600, Phvul.011G211800, Phvul.011G213900
